Bacterial secretion system - Chitinophaga pendula
KEGG pathway chf03070
Organism: Chitinophaga pendula (Prokaryotes > Bacteria > Bacteroidota > Chitinophaga)
Derived from the reference map by orthology, which does not show that the pathway is active here.
Only part of this genome's gene assignments is listed here.
Class: Environmental Information Processing > Membrane transport

Gram-negative bacteria secrete a wide range of proteins whose functions include biogenesis of organelles, such as pilli and flagella, nutrient acquisition, virulence, and efflux of drugs and other toxins. Six distinct secretion systems have been shown to mediate protein export through the inner and outer membranes of Gram-negative bacteria. These pathways are highly conserved throughout the Gram-negative bacterial species. In Gram-positive bacteria, secreted proteins are commonly translocated across the single membrane by the Sec pathway or the two-arginine (Tat) pathway.

## Genes
* secA (KTO58_27035): preprotein translocase subunit SecA [K03070; EC 7.4.2.8]
* secE (KTO58_18145): preprotein translocase subunit SecE [K03073]
* secG (KTO58_14565): preprotein translocase subunit SecG [K03075]
* secY (KTO58_18565): preprotein translocase subunit SecY [K03076]
* ffh (KTO58_20735): signal recognition particle protein [K03106; EC 3.6.5.4]
* ftsY (KTO58_06500): fused signal recognition particle receptor [K03110]
* tatA (KTO58_20710): sec-independent protein translocase protein TatA [K03116]
* tatC (KTO58_22455): sec-independent protein translocase protein TatC [K03118]
* yajC (KTO58_04030): preprotein translocase subunit YajC [K03210]
* yidC (KTO58_01600): YidC/Oxa1 family membrane protein insertase [K03217]
* secDF (KTO58_04010): SecD/SecF fusion protein [K12257]
* KTO58_04900: TolC family protein [K12340]
* KTO58_07330: TolC family protein [K12340]
* KTO58_08940: TolC family protein [K12340]
* KTO58_09245: TolC family protein [K12340]
* KTO58_09345: TolC family protein [K12340]
* KTO58_12595: TolC family protein [K12340]
* KTO58_14115: TolC family protein [K12340]
* KTO58_15270: TolC family protein [K12340]
* KTO58_17095: TolC family protein [K12340]
* KTO58_18065: TolC family protein [K12340]
* KTO58_19565: TolC family protein [K12340]
* KTO58_21670: TolC family protein [K12340]
* KTO58_22670: TolC family protein [K12340]
* KTO58_24535: TolC family protein [K12340]
* KTO58_26065: TolC family protein [K12340]
